Organism: Persicimonas caeni. Proteins placed by automatic annotation (unreviewed entries).

Sub-pathway: (S)-malate from fumarate
Step 1 of 1: fumarate hydratase (EC 4.2.1.2). Genes: fumC (FIV42_21720, A0A4Y6PY78)
  (S)-malate = fumarate + H2O [RHEA:12460]

Sub-pathway: isocitrate from oxaloacetate
Step 1 of 2: citrate synthase (unknown stereospecificity) (EC 2.3.3.16); citrate (Si)-synthase (EC 2.3.3.1). Genes: FIV42_02990 (A0A4Y6PN50), FIV42_01330 (A0A4Y6Q2Q0)
  oxaloacetate + acetyl-CoA + H2O = citrate + CoA + H(+) [RHEA:16845]
Step 2 of 2: aconitate hydratase (EC 4.2.1.3); 2-methylisocitrate dehydratase (EC 4.2.1.99). Genes: acnA (FIV42_08095, A0A4Y6PQT5)
  citrate = D-threo-isocitrate [RHEA:10336]
  (2S,3R)-3-hydroxybutane-1,2,3-tricarboxylate = 2-methyl-cis-aconitate + H2O [RHEA:17941]

Sub-pathway: succinate from succinyl-CoA (ligase route)
Step 1 of 1: succinate--CoA ligase (ADP-forming) (EC 6.2.1.5); succinate--CoA ligase (GDP-forming) (EC 6.2.1.4). Genes: sucD (FIV42_28030, A0A4Y6Q1I6), sucC (FIV42_28025, A0A4Y6Q1M3)
  succinate + ATP + CoA = succinyl-CoA + ADP + phosphate [RHEA:17661]
  GTP + succinate + CoA = succinyl-CoA + GDP + phosphate [RHEA:22120]

Not placed at a step:
Other members. Genes: FIV42_01335 (A0A4Y6PNP3), FIV42_02970 (A0A4Y6Q2P5)

Pathway: tricarboxylic acid cycle (carbohydrate metabolism) in Persicimonas caeni.
